Organism: Corynebacterium resistens DSM 45100. Proteins placed by automatic annotation (unreviewed entries).

Member. Genes: pgsA2 (CRES_1146, F8DXJ2)
  a CDP-1,2-diacyl-sn-glycerol + 1D-myo-inositol 3-phosphate = a 1,2-diacyl-sn-glycero-3-phospho-(1D-myo-inositol-3-phosphate) + CMP + H(+) [RHEA:60504]
  1,2-di-(9Z-octadecenoyl)-sn-glycero-3-cytidine-5'-diphosphate + 1D-myo-inositol 3-phosphate = 1,2-di-(9Z-octadecenoyl)-sn-glycero-3-phospho-(1D-myo-inositol-3-phosphate) + CMP + H(+) [RHEA:61216]

Pathway: phosphatidylinositol phosphate biosynthesis (phospholipid metabolism) in Corynebacterium resistens DSM 45100.
